L-valine biosynthesis in Rhizophagus clarus

Class: Amino-acid biosynthesis. Proteins placed by automatic annotation (unreviewed entries).

Sub-pathway: L-valine from pyruvate
Step 1 of 4: acetolactate synthase (EC 2.2.1.6). Genes: RclHR1_00220007 (A0A2Z6QT82)
  2 pyruvate + H(+) = (2S)-2-acetolactate + CO2 [RHEA:25249]
Step 2 of 4: ketol-acid reductoisomerase (NADP(+)) (EC 1.1.1.86); ketol-acid reductoisomerase [NAD(P)(+)] (EC 1.1.1.383). Genes: RclHR1_02130010 (A0A2Z6QSS5)
  (2R)-2,3-dihydroxy-3-methylbutanoate + NADP(+) = (2S)-2-acetolactate + NADPH + H(+) [RHEA:22068]
  (2R,3R)-2,3-dihydroxy-3-methylpentanoate + NADP(+) = (S)-2-ethyl-2-hydroxy-3-oxobutanoate + NADPH + H(+) [RHEA:13493]
Step 3 of 4: dihydroxy-acid dehydratase (EC 4.2.1.9). Genes: RclHR1_04630006 (A0A2Z6RZX9)
  (2R)-2,3-dihydroxy-3-methylbutanoate = 3-methyl-2-oxobutanoate + H2O [RHEA:24809]
  (2R,3R)-2,3-dihydroxy-3-methylpentanoate = (S)-3-methyl-2-oxopentanoate + H2O [RHEA:27694]

Not placed at a step:
Other members. Genes: RclHR1_09270010 (A0A2Z6SE69)
